A KEGG organism pathway
Organism: Lysinibacillus louembei (Prokaryotes > Bacteria > Bacilli > Lysinibacillus)
Derived from the reference map by orthology, which does not show that the pathway is active here.

## Reactions
L-Tyrosine => L-Tyrosyl-tRNA(Tyr). ATP + L-Tyrosine + tRNA(Tyr) <=> AMP + Diphosphate + L-Tyrosyl-tRNA(Tyr) (R02918, EC 6.1.1.1). Catalysed by tyrosyl-tRNA synthetase: tyrS (R6U77_11885), tyrS (R6U77_15735).
L-Alanine => L-Alanyl-tRNA. ATP + L-Alanine + tRNA(Ala) <=> AMP + Diphosphate + L-Alanyl-tRNA (R03038, EC 6.1.1.7). Catalysed by alanyl-tRNA synthetase: R6U77_03850, alaS (R6U77_17360).
L-Arginine => L-Arginyl-tRNA(Arg). ATP + L-Arginine + tRNA(Arg) <=> AMP + Diphosphate + L-Arginyl-tRNA(Arg) (R03646, EC 6.1.1.19). Catalysed by arginyl-tRNA synthetase: argS (R6U77_02365), argS (R6U77_14285).
L-Asparagine => L-Asparaginyl-tRNA(Asn). ATP + L-Asparagine + tRNA(Asn) <=> AMP + Diphosphate + L-Asparaginyl-tRNA(Asn) (R03648, EC 6.1.1.22). Catalysed by asparaginyl-tRNA synthetase: asnS (R6U77_13350).
L-Asparaginyl-tRNA(Asn) => L-Aspartyl-tRNA(Asn). L-Asparaginyl-tRNA(Asn) + L-Glutamate + Orthophosphate + ADP <=> L-Aspartyl-tRNA(Asn) + L-Glutamine + ATP + H2O (R04212, EC 6.3.5.6). Catalysed by aspartyl-tRNA(Asn)/glutamyl-tRNA(Gln) amidotransferase subunit A: gatA (R6U77_08465); aspartyl-tRNA(Asn)/glutamyl-tRNA(Gln) amidotransferase subunit B: gatB (R6U77_08470); aspartyl-tRNA(Asn)/glutamyl-tRNA(Gln) amidotransferase subunit C: gatC (R6U77_08460).
L-Cysteine => L-Cysteinyl-tRNA(Cys). ATP + L-Cysteine + tRNA(Cys) <=> AMP + Diphosphate + L-Cysteinyl-tRNA(Cys) (R03650, EC 6.1.1.16). Catalysed by cysteinyl-tRNA synthetase: cysS (R6U77_05695).
L-Glutamate => L-Glutamyl-tRNA(Gln). ATP + L-Glutamate + tRNA(Gln) <=> AMP + Diphosphate + L-Glutamyl-tRNA(Gln) (R03651, EC 6.1.1.24). Catalysed by nondiscriminating glutamyl-tRNA synthetase: gltX (R6U77_05690).
Glutaminyl-tRNA => L-Glutamyl-tRNA(Gln). Glutaminyl-tRNA + L-Glutamate + Orthophosphate + ADP <=> L-Glutamyl-tRNA(Gln) + L-Glutamine + ATP + H2O (R03905, EC 6.3.5.7). Catalysed by aspartyl-tRNA(Asn)/glutamyl-tRNA(Gln) amidotransferase subunit A: gatA; aspartyl-tRNA(Asn)/glutamyl-tRNA(Gln) amidotransferase subunit B: gatB; aspartyl-tRNA(Asn)/glutamyl-tRNA(Gln) amidotransferase subunit C: gatC.
Glycine => Glycyl-tRNA(Gly). ATP + Glycine + tRNA(Gly) <=> AMP + Diphosphate + Glycyl-tRNA(Gly) (R03654, EC 6.1.1.14). Catalysed by glycyl-tRNA synthetase: R6U77_16870.
L-Histidine => L-Histidyl-tRNA(His). ATP + L-Histidine + tRNA(His) <=> AMP + Diphosphate + L-Histidyl-tRNA(His) (R03655, EC 6.1.1.21). Catalysed by histidyl-tRNA synthetase: hisS (R6U77_13225).
L-Isoleucine => L-Isoleucyl-tRNA(Ile). ATP + L-Isoleucine + tRNA(Ile) <=> AMP + Diphosphate + L-Isoleucyl-tRNA(Ile) (R03656, EC 6.1.1.5). Catalysed by isoleucyl-tRNA synthetase: ileS (R6U77_06320), ileS (R6U77_19395).
L-Leucine => L-Leucyl-tRNA. ATP + L-Leucine + tRNA(Leu) <=> AMP + Diphosphate + L-Leucyl-tRNA (R03657, EC 6.1.1.4). Catalysed by leucyl-tRNA synthetase: leuS (R6U77_11630).
L-Lysine => L-Lysyl-tRNA. ATP + L-Lysine + tRNA(Lys) <=> AMP + Diphosphate + L-Lysyl-tRNA (R03658, EC 6.1.1.6). Catalysed by lysyl-tRNA synthetase, class II: lysS (R6U77_04195).
L-Methionine => L-Methionyl-tRNA. ATP + L-Methionine + tRNA(Met) <=> AMP + Diphosphate + L-Methionyl-tRNA (R03659, EC 6.1.1.10). Catalysed by methionyl-tRNA synthetase: metG (R6U77_04535), metG (R6U77_07065).
L-Methionyl-tRNA + 10-Formyltetrahydrofolate <=> Tetrahydrofolate + N-Formylmethionyl-tRNA (R03940, EC 2.1.2.9). Catalysed by methionyl-tRNA formyltransferase: fmt (R6U77_19265).
L-Phenylalanine => L-Phenylalanyl-tRNA(Phe). ATP + L-Phenylalanine + tRNA(Phe) <=> AMP + Diphosphate + L-Phenylalanyl-tRNA(Phe) (R03660, EC 6.1.1.20). Catalysed by phenylalanyl-tRNA synthetase alpha chain: pheS (R6U77_12455); phenylalanyl-tRNA synthetase beta chain: pheT (R6U77_12460).
L-Proline => L-Prolyl-tRNA(Pro). ATP + L-Proline + tRNA(Pro) <=> AMP + Diphosphate + L-Prolyl-tRNA(Pro) (R03661, EC 6.1.1.15). Catalysed by prolyl-tRNA synthetase: proS (R6U77_17530), R6U77_18805.
L-Serine => L-Seryl-tRNA(Ser). ATP + L-Serine + tRNA(Ser) <=> AMP + Diphosphate + L-Seryl-tRNA(Ser) (R03662, EC 6.1.1.11). Catalysed by seryl-tRNA synthetase: serS (R6U77_04830).
L-Threonine => L-Threonyl-tRNA(Thr). ATP + L-Threonine + tRNA(Thr) <=> AMP + Diphosphate + L-Threonyl-tRNA(Thr) (R03663, EC 6.1.1.3). Catalysed by threonyl-tRNA synthetase: thrS (R6U77_06365), thrS (R6U77_12320).
L-Tryptophan => L-Tryptophanyl-tRNA(Trp). ATP + L-Tryptophan + tRNA(Trp) <=> AMP + Diphosphate + L-Tryptophanyl-tRNA(Trp) (R03664, EC 6.1.1.2). Catalysed by tryptophanyl-tRNA synthetase: trpS (R6U77_01225).
L-Valine => L-Valyl-tRNA(Val). ATP + L-Valine + tRNA(Val) <=> AMP + Diphosphate + L-Valyl-tRNA(Val) (R03665, EC 6.1.1.9). Catalysed by valyl-tRNA synthetase: R6U77_12980.
L-Aspartate => L-Aspartyl-tRNA(Asp). tRNA(Asp) + L-Aspartate + ATP <=> L-Aspartyl-tRNA(Asp) + Diphosphate + AMP (R05577, EC 6.1.1.12). Catalysed by aspartyl-tRNA synthetase: aspS (R6U77_13230).
L-Glutamate => L-Glutamyl-tRNA(Glu). tRNA(Glu) + L-Glutamate + ATP <=> L-Glutamyl-tRNA(Glu) + Diphosphate + AMP (R05578, EC 6.1.1.24). Catalysed by nondiscriminating glutamyl-tRNA synthetase: gltX.
L-Serine => L-Seryl-tRNA(Sec). ATP + L-Serine + tRNA(Sec) <=> AMP + Diphosphate + L-Seryl-tRNA(Sec) (R08218, EC 6.1.1.11). Catalysed by seryl-tRNA synthetase: serS.

## Other genes on the map
R6U77_04075: tRNA-Ala [K14218]
R6U77_04090: tRNA-Ala [K14218]
R6U77_04145: tRNA-Ala [K14218]
R6U77_11220: tRNA-Ala [K14218]
R6U77_11350: tRNA-Ala [K14218]
R6U77_04100: tRNA-Arg [K14219]
R6U77_07775: tRNA-Arg [K14219]
R6U77_09875: tRNA-Arg [K14219]
R6U77_11210: tRNA-Arg [K14219]
R6U77_11340: tRNA-Arg [K14219]
R6U77_12685: tRNA-Arg [K14219]
R6U77_06080: tRNA-Asn [K14220]
R6U77_07745: tRNA-Asn [K14220]
R6U77_09205: tRNA-Asn [K14220]
R6U77_11265: tRNA-Asn [K14220]
R6U77_11395: tRNA-Asn [K14220]
R6U77_07755: tRNA-Asp [K14221]
R6U77_07805: tRNA-Asp [K14221]
R6U77_09230: tRNA-Asp [K14221]
R6U77_11245: tRNA-Asp [K14221]
R6U77_11375: tRNA-Asp [K14221]
R6U77_09275: tRNA-Cys [K14222]
R6U77_06100: tRNA-Gln [K14223]
R6U77_07760: tRNA-Gln [K14223]
R6U77_09265: tRNA-Gln [K14223]
R6U77_06085: tRNA-Glu [K14224]
R6U77_07750: tRNA-Glu [K14224]
R6U77_09215: tRNA-Glu [K14224]
R6U77_11275: tRNA-Glu [K14224]
R6U77_11405: tRNA-Glu [K14224]
R6U77_04110: tRNA-Gly [K14225]
R6U77_07780: tRNA-Gly [K14225]
R6U77_09270: tRNA-Gly [K14225]
R6U77_09280: tRNA-Gly [K14225]
R6U77_11200: tRNA-Gly [K14225]
R6U77_11255: tRNA-Gly [K14225]
R6U77_11330: tRNA-Gly [K14225]
R6U77_11385: tRNA-Gly [K14225]
R6U77_09255: tRNA-His [K14226]
R6U77_09260: tRNA-His [K14226]
R6U77_04080: tRNA-Ile [K14227]
R6U77_04150: tRNA-Ile [K14227]
R6U77_11260: tRNA-Ile [K14227]
R6U77_11390: tRNA-Ile [K14227]
R6U77_04105: tRNA-Leu [K14228]
R6U77_04115: tRNA-Leu [K14228]
R6U77_07770: tRNA-Leu [K14228]
R6U77_09285: tRNA-Leu [K14228]
R6U77_11195: tRNA-Leu [K14228]
R6U77_11205: tRNA-Leu [K14228]
R6U77_11325: tRNA-Leu [K14228]
R6U77_11335: tRNA-Leu [K14228]
R6U77_04120: tRNA-Lys [K14229]
R6U77_06105: tRNA-Lys [K14229]
R6U77_07765: tRNA-Lys [K14229]
R6U77_11190: tRNA-Lys [K14229]
R6U77_11320: tRNA-Lys [K14229]
R6U77_09225: tRNA-Met [K14230]
R6U77_11225: tRNA-Met [K14230]
R6U77_11230: tRNA-Ile [K14230]
R6U77_11240: tRNA-Met [K14230]
R6U77_11355: tRNA-Met [K14230]
R6U77_11360: tRNA-Ile [K14230]
R6U77_11370: tRNA-Met [K14230]
R6U77_09235: tRNA-Phe [K14231]
R6U77_11250: tRNA-Phe [K14231]
R6U77_11380: tRNA-Phe [K14231]
R6U77_04095: tRNA-Pro [K14232]
R6U77_11215: tRNA-Pro [K14232]
R6U77_11345: tRNA-Pro [K14232]
R6U77_04650: tRNA-Ser [K14233]
R6U77_09210: tRNA-Ser [K14233]
R6U77_11235: tRNA-Ser [K14233]
R6U77_11270: tRNA-Ser [K14233]
R6U77_11365: tRNA-Ser [K14233]
R6U77_11400: tRNA-Ser [K14233]
R6U77_04125: tRNA-Thr [K14234]
R6U77_09240: tRNA-Thr [K14234]
R6U77_11185: tRNA-Thr [K14234]
R6U77_11315: tRNA-Thr [K14234]
R6U77_09250: tRNA-Trp [K14235]
R6U77_06095: tRNA-Tyr [K14236]
R6U77_09245: tRNA-Tyr [K14236]
R6U77_04130: tRNA-Val [K14237]
R6U77_06090: tRNA-Val [K14237]
R6U77_09220: tRNA-Val [K14237]
R6U77_11180: tRNA-Val [K14237]
R6U77_11310: tRNA-Val [K14237]

Name of this pathway: Aminoacyl-tRNA biosynthesis - Lysinibacillus louembei
KEGG pathway llb00970
Class: Genetic Information Processing > Translation
